One subsystem of AGORA2 Veillonella dispar ATCC 17748, a genome-scale metabolic model of Veillonella dispar ATCC 17748, version 2.01: 8 reactions and 8 genes.

1. Alanine Racemase, EC 5.1.1.1
   L-alanine ⇌ D-alanine  (cytosol)
   Genes: 546273.3.1669.peg

2. D-alanine--D-alanine ligase (EC 6.3.2.4)
   2 D-alanine + ATP → ADP + D-Alanyl-D-alanine + H+ + phosphate  (cytosol)

3. N-Acetyl-L-Aspartate Amidohydrolase, EC 3.5.1.15
   N-acetyl-L-aspartate(2-) + H2O → Acetate + L-aspartate  (cytosol)
   Genes: g.2193.peg.1328

4. Argininosuccinate Synthase, EC 6.3.4.5
   L-aspartate + ATP + L-citrulline → AMP + N(omega)-(L-Arginino)succinate + H+ + Diphosphate  (cytosol)
   Genes: 546273.3.829_23.peg

5. Argininosuccinate Lyase, EC 4.3.2.1
   N(omega)-(L-Arginino)succinate ⇌ L-arginine + Fumarate  (cytosol)
   Genes: 546273.3.630_25.peg or 546273.3.830_26.peg

6. L-aspartase, EC 4.3.1.1
   L-aspartate → Fumarate + Ammonium  (cytosol)
   Genes: 546273.3.peg.1309

7. Aspartate Transaminase, EC 2.6.1.1
   2-Oxoglutarate + L-aspartate ⇌ L-glutamate + Oxaloacetate  (cytosol)
   Genes: 546273.3.1332.peg

8. L-Asparagine Amidohydrolase / Cyanoamino Acid Metabolism / Nitrogen Metabolism Ec:3.5.1.1 Ec:3.5.1.38
   L-asparagine + H2O → L-aspartate + Ammonium  (cytosol)
   Genes: 546273.3.1695_15.peg

Subsystem: Alanine and aspartate metabolism